Reactive oxygen species (ROS) homeostasis

Organism: Ananas comosus
Source: Plant Reactome R-ACO-9607141

Inferred computationally, by protein orthology, from the curated rice pathway; names of forms and residue numbers follow that pathway's proteins.

Parent pathway: Detoxification; Root angle formation: elongation and curvature response
Contains the pathways:
- Generation of superoxide radicals
- Removal of superoxide radicals

Participating genes (sub-pathways included) (12): Aco002403.1.path1, Aco009158.1.path1, Aco009360.1.path1, Aco009793.1.path1, Aco011020.1.path1, Aco011139.1.path1, Aco021983.1.path1, LOC109703670, LOC109709485, LOC109717636, LOC109721422, LOC109724021
Oryza sativa Japonica Group genes: RBOHE, RBOHF